Organism: Siansivirga zeaxanthinifaciens CC-SAMT-1. Proteins placed by automatic annotation (unreviewed entries).

Sub-pathway: thiamine diphosphate from thiamine phosphate
Step 1 of 1: thiamine-phosphate kinase (EC 2.7.4.16). Genes: thiL (AW14_02585, A0A0C5W8W5)
  thiamine phosphate + ATP = thiamine diphosphate + ADP [RHEA:15913]

Pathway: thiamine diphosphate biosynthesis (cofactor biosynthesis) in Siansivirga zeaxanthinifaciens CC-SAMT-1.
